Nucleotide metabolism > pyrimidines > salvage pathway > uridine/cytidine kinase (UCK)
Lolium perenne, MapMan bin assignment (PLAZA 5.0)

Identifier: 6.2.2.1
Parent bin: Nucleotide metabolism > pyrimidines > salvage pathway

Genes assigned to this bin (3):
- V3.Lp_chr5_0G16084
- V3.Lp_chr6_0G7976
- V3.Lp_chr7_0.1G4046
